Pathway: Naphthalene degradation - Anoxybacillus dikiliensis
KEGG pathway anox00626
Organism: Anoxybacillus dikiliensis (Prokaryotes > Bacteria > Bacilli > Anoxybacillus)
Genes are placed on KEGG's reference pathway by orthology. The organism may not use every step.
Only part of this genome's gene assignments is listed here.
Class: Metabolism > Xenobiotics biodegradation and metabolism

Reactions:
* 1-Hydroxymethylnaphthalene => 1-Naphthaldehyde. 1-Hydroxymethylnaphthalene + NAD+ <=> 1-Naphthaldehyde + NADH + H+ (R06917, EC 1.1.1.1). Catalysed by acetaldehyde dehydrogenase / alcohol dehydrogenase: adhE (ACPF7I_14320).
* (2-Naphthyl)methanol => 2-Naphthaldehyde. (2-Naphthyl)methanol + NAD+ <=> 2-Naphthaldehyde + NADH + H+ (R06927, EC 1.1.1.1). Catalysed by acetaldehyde dehydrogenase / alcohol dehydrogenase: adhE.
